Menaquinone biosynthesis in Poecile atricapillus

Class: Quinol/quinone metabolism. Proteins placed by automatic annotation (unreviewed entries).

Member: 4-hydroxybenzoate polyprenyltransferase (EC 2.5.1.39). Genes: Ubiad1 (POEATR_R08682, A0A7K7QZI7)
  menadiol + (2E,6E,10E)-geranylgeranyl diphosphate = menaquinol-4 + diphosphate [RHEA:74083]
  all-trans-decaprenyl diphosphate + 4-hydroxybenzoate = 4-hydroxy-3-(all-trans-decaprenyl)benzoate + diphosphate [RHEA:44564]
